Organism: Paenibacillus glucanolyticus. Proteins placed by automatic annotation (unreviewed entries).

Member: molybdopterin molybdotransferase (EC 2.10.1.1). Genes: AWU65_21610 (A0A163ML61)
  adenylyl-molybdopterin + molybdate = Mo-molybdopterin + AMP + H(+) [RHEA:35047]
Member: GTP 3',8-cyclase (EC 4.1.99.22). Genes: moaA (AWU65_08060, A0A163IAM4)
  GTP + AH2 + S-adenosyl-L-methionine = (8S)-3',8-cyclo-7,8-dihydroguanosine 5'-triphosphate + 5'-deoxyadenosine + L-methionine + A + H(+) [RHEA:49576]
Member: cyclic pyranopterin monophosphate synthase (EC 4.6.1.17). Genes: moaC (AWU65_04305, A0A163GY24)
  (8S)-3',8-cyclo-7,8-dihydroguanosine 5'-triphosphate = cyclic pyranopterin phosphate + diphosphate [RHEA:49580]
Other members. Genes: AWU65_26575 (A0A163E7M3)

Pathway: molybdopterin biosynthesis (cofactor biosynthesis) in Paenibacillus glucanolyticus.
